Organism: Oropetium thomaeum
Source: MapMan bin assignment (PLAZA 5.0)

Genes assigned to this bin (1):
- Ot_Chr6_g01635

MapMan bin: Protein translocation > nucleus > nucleocytoplasmic transport > nuclear pore complex (NPC) > linker subcomplex > scaffold nucleoporin (NUP88)
Identifier: 23.5.1.1.3.2
Parent bin: Protein translocation > nucleus > nucleocytoplasmic transport > nuclear pore complex (NPC) > linker subcomplex
